Organism: Beta vulgaris
Source: MapMan bin assignment (PLAZA 5.0)

TNL-mediated (2):
EL10Ac1g01813, EL10Ac6g13736

RIN4-RPM1 immune signalling (2):
EL10Ac3g07473, EL10Ac5g10535

Regulatory protein (2):
EL10Ac4g07955, EL10Ac4g07956

EDS1-PAD4/SAG101 signalling heterodimers (2):
EL10Ac4g09634, EL10Ac5g10855

Co-regulatory protein (1):
EL10Ac3g05773

Suppressor protein (1):
EL10Ac8g20170

MapMan bin: External stimuli response > pathogen > effector-triggered immunity (ETI) network
Identifier: 26.9.2
Parent bin: External stimuli response > pathogen
Child terms with annotated genes: External stimuli response > pathogen > effector-triggered immunity (ETI) network > TNL-mediated effector-triggered immunity (2); External stimuli response > pathogen > effector-triggered immunity (ETI) network > RIN4-RPM1 immune signalling (2); External stimuli response > pathogen > effector-triggered immunity (ETI) network > regulatory protein (NDR1) (2); External stimuli response > pathogen > effector-triggered immunity (ETI) network > EDS1-PAD4/SAG101 signalling heterodimers (2); External stimuli response > pathogen > effector-triggered immunity (ETI) network > co-regulatory protein (RAR1) (1); External stimuli response > pathogen > effector-triggered immunity (ETI) network > immunity suppressor protein (SOBER/TIPSY) (1)
